Organism: Salegentibacter salegens. Proteins placed by automatic annotation (unreviewed entries).

Sub-pathway: (S)-3-hydroxy-3-methylglutaryl-CoA from (R)-mevalonate
Step 1 of 1: hydroxymethylglutaryl-CoA reductase (EC 1.1.1.88). Genes: SAMN05878281_2920 (A0A1M7N6W3)
  (R)-mevalonate + 2 NAD(+) + CoA = (3S)-3-hydroxy-3-methylglutaryl-CoA + 2 NADH + 2 H(+) [RHEA:14833]

Pathway: (R)-mevalonate degradation (metabolic intermediate metabolism) in Salegentibacter salegens.
